Selenium Metabolism (SMP0467268)

Organism: Subdoligranulum variabile DSM 15176
Category: Metabolite Pathway / Metabolic
Propagated by homology from SMP0001908

Description:
The selenium metabolism begins with the introduction of selenate and selenite to the cytosol through a sulphate permease system. Once in the cell, selenate can be reduced to selenite through nitrate reductases A and Z. Selenite then interacts with glutathione and 2 hydrogen ions resulting in the release of 2 water molecules, a hydroxide molecule, a glutathione disulfide and a selenodiglutathione. The latter compound then reacts with NADPH+H resulting in the release of a NADP, a glutathione and a glutathioselenol. Glutathiolselenol can then be oxidize resulting in a a glutathiolselenol ion which can then interact with a water molecule resulting in a release of glutathion and selenium Glutathiolselenol can also react with NADPH and hydrogen ion resulting in a release of glutathione, NADP, a hydroxide molecule and a hydrogen selenide. This compound can react in a reversible reaction by being oxidized resulting in a hydrogen selenide ion . This compound can then be phosphorylated by interacting with an ATP and releasing a AMP, a phosphate and a selenophosphate.

Reactions among these elements:
1. Selenite => Selenic acid
2. Selenite => Selenodiglutathione
3. Selenodiglutathione => glutathioselenol
4. glutathioselenol => Hydrogen selenide
5. Selenodiglutathione + Glutathione => Oxidized glutathione + glutathioselenol
6. Selenite + 4 Glutathione + 2 Hydrogen Ion => Selenodiglutathione + Oxidized glutathione + 3 Water

Proteins:
Spermidine/putrescine import ATP-binding protein PotA; Phosphoribosylamine--glycine ligase; Oxidoreductase; Histidinol-phosphatase; Transporter

Genes in the diagram:
modB, potA, purD, rnfB, SUBVAR_04637, SUBVAR_06312, SUBVAR_06473, SUBVAR_04067, SUBVAR_06168, SUBVAR_06127, rsgA

Compounds and other labels in the diagram:
Adenosine monophosphate; Adenosine triphosphate; Electron; Glutathione; glutathioselenium; glutathioselenol; Hydrogen Ion; Hydrogen selenide; hydrogen selenide ion; Hydroxide; Molybdenum; NADP; NADPH; Oxidized glutathione; Phosphate; Protein; Selenic acid; Selenite; Selenium; Selenodiglutathione; Selenophosphate; Water